# Cell cycle - yeast - Psilocybe cubensis (magic mushroom)
KEGG pathway pcub04111
Organism: Psilocybe cubensis (magic mushroom) (Eukaryotes > Fungi > Basidiomycetes > Agaricomycetes)
Genes are placed on KEGG's reference pathway by orthology. The organism may not use every step.
Only part of this genome's gene assignments is listed here.
Class: Cellular Processes > Cell growth and death

Mitotic cell cycle progression is accomplished through a reproducible sequence of events, DNA replication (S phase) and mitosis (M phase) separated temporally by gaps (G1 and G2 phases). G1, S, and G2 phases are collectively known as interphase. In yeast Cdc28 is the catalytic subunit of the cyclin-dependent kinase (CDK). At G1 phase Cdc28 associates with G1-cyclins Cln1 to Cln3, while B-type cyclins Clb1 to Clb6 regulate Cdc28 during S, G2, and M phases. Cln3/Cdc28 activity is required for cells to pass through 'start', the commitment point in G1. When Cln3/Cdc28 accumulates more than a certain threshold, SBF (Swi4/Swi6) and MBF (Mbp1/Swi6) are activated, promoting transcription of Cln1, Cln2, and other genes required for S-phase progression. Cln1 and Cln2 interacting with Cdc28 promote activation of B-type cyclin associated CDK, which drives DNA replication and entry into mitosis. Specifically, Cdc28 association with Clb2 and Clb1 promotes entry into mitosis. Cells suffering from DNA damage, spindle misorientation, or spindle assembly defect do not undergo the metaphase-anaphase transition for chromosome segregation and fail to exit from mitosis. The spindle assembly checkpoint activates Mad2, which in turn prevents chromosome segregation by inhibiting degradation of the securin Pds1. Moreover, Pds1 is phosphorylated and stabilized in response to DNA damage in a Chk1-dependent manner. The spindle checkpoint is also involved in the Cdc14 release from the nucleolus. Cdc14 dephosphorylates Swi5, Sic1, and Cdh1, leading to inhibition of Cdc28 and degradation of cyclin required for mitotic exit.

Interactions and regulation (reference wiring, genes placed by orthology)
  JR316_0008263 [BUB3] activates JR316_0013337 [CDC20] by phosphorylation.
  JR316_0013337 [CDC20] activates the complex of JR316_0013337 [CDC20] + JR316_0008263 [BUB3].
  The complex of JR316_0013337 [CDC20] + JR316_0008263 [BUB3] inhibits the complex of JR316_0001404 [APC11] + JR316_0013337 [CDC20].
  JR316_0008263 [BUB3] activates the complex of JR316_0013337 [CDC20] + JR316_0008263 [BUB3].
  JR316_0012373 [CDC28] acts indirectly on JR316_0000744 [PHO85].
  JR316_0001264 [DBF2] activates JR316_0004580 [CDC14] by phosphorylation.

Genes
  JR316_0008263: Mitotic checkpoint protein BUB3.1 [K02180]
  JR316_0001150: DNA replication licensing factor mcm5 [K02209; EC 5.6.2.3]
  JR316_0003407: DNA replication licensing factor mcm7 [K02210; EC 5.6.2.3]
  JR316_0013252: DNA replication licensing factor mcm4 [K02212; EC 5.6.2.3]
  JR316_0001487: Serine\/threonine-protein kinase CHK1 [K02216; EC 2.7.11.1]
  JR316_0008694: Separin [K02365; EC 3.4.22.49]
  JR316_0002364: MCM DNA helicase complex subunit [K02540; EC 5.6.2.3]
  JR316_0001111: DNA replication licensing factor mcm3 [K02541; EC 5.6.2.3]
  JR316_0006733: MCM DNA helicase complex subunit [K02541; EC 5.6.2.3]
  JR316_0009538: MCM DNA helicase complex subunit [K02541; EC 5.6.2.3]
  JR316_0004611: DNA replication licensing factor mcm6 [K02542; EC 5.6.2.3]
  JR316_0003854: E3 ubiquitin ligase complex SCF subunit sconC [K03094]
  JR316_0007085: Cullin-1 [K03347]
  JR316_0001404: Anaphase-promoting complex subunit 11 [K03358]
  JR316_0013337: WD repeat-containing protein slp1 [K03363]
  JR316_0006035: RING-box protein 1 [K03868; EC 2.3.2.32]
  JR316_0013262: RING-box protein 1 [K03868; EC 2.3.2.32]
  JR316_0000861: Mitogen-activated protein kinase [K04371; EC 2.7.11.24]
  JR316_0008886: Mitogen-activated protein kinase [K04371; EC 2.7.11.24]
  JR316_0009268: Mitogen-activated protein kinase 2 [K04371; EC 2.7.11.24]
  JR316_0005890: Serine\/threonine-protein phosphatase PP2A catalytic subunit [K04382; EC 3.1.3.16]
  JR316_0012373: Cyclin-dependent kinase catalytic subunit [K04563; EC 2.7.11.22]
  JR316_0004580: Tyrosine-protein phosphatase CDC14-like protein [K06639; EC 3.1.3.16, 3.1.3.48]
  JR316_0000744: negative regulator of the PHO system [K06655; EC 2.7.11.22]
  JR316_0012378: Structural maintenance of chromosomes protein 2 [K06674]
  JR316_0000255: Structural maintenance of chromosomes protein 4 [K06675]
  JR316_0001264: Serine/threonine-protein kinase sid2 [K06684; EC 2.7.11.-]
